L-isoleucine biosynthesis in Thermodesulfatator indicus DSM 15286

Class: Amino-acid biosynthesis. Proteins placed by automatic annotation (unreviewed entries).

Sub-pathway: 2-oxobutanoate from pyruvate
Step 1 of 3: (R)-citramalate synthase (EC 2.3.3.21). Genes: Thein_0302 (F8AE56)
  pyruvate + acetyl-CoA + H2O = (3R)-citramalate + CoA + H(+) [RHEA:19045]

Sub-pathway: L-isoleucine from 2-oxobutanoate
Step 1 of 4: acetolactate synthase (EC 2.2.1.6). Genes: Thein_1918 (F8A9R3), Thein_1919 (F8ACD5)
  2 pyruvate + H(+) = (2S)-2-acetolactate + CO2 [RHEA:25249]
Step 2 of 4: ketol-acid reductoisomerase (NADP(+)) (EC 1.1.1.86); ketol-acid reductoisomerase [NAD(P)(+)] (EC 1.1.1.383). Genes: ilvC (Thein_1849, F8A9Q8)
  (2R)-2,3-dihydroxy-3-methylbutanoate + NADP(+) = (2S)-2-acetolactate + NADPH + H(+) [RHEA:22068]
  (2R,3R)-2,3-dihydroxy-3-methylpentanoate + NADP(+) = (S)-2-ethyl-2-hydroxy-3-oxobutanoate + NADPH + H(+) [RHEA:13493]
Step 3 of 4: dihydroxy-acid dehydratase (EC 4.2.1.9). Genes: ilvD (Thein_0006, F8A7X6)
  (2R)-2,3-dihydroxy-3-methylbutanoate = 3-methyl-2-oxobutanoate + H2O [RHEA:24809]
  (2R,3R)-2,3-dihydroxy-3-methylpentanoate = (S)-3-methyl-2-oxopentanoate + H2O [RHEA:27694]
Step 4 of 4: branched-chain-amino-acid transaminase (EC 2.6.1.42). Genes: Thein_1369 (F8A9K9)
  L-isoleucine + 2-oxoglutarate = (S)-3-methyl-2-oxopentanoate + L-glutamate [RHEA:24801]
  L-leucine + 2-oxoglutarate = 4-methyl-2-oxopentanoate + L-glutamate [RHEA:18321]
  L-valine + 2-oxoglutarate = 3-methyl-2-oxobutanoate + L-glutamate [RHEA:24813]
